AGORA2 Peptoniphilus grossensis 35 6 1: Pentose phosphate pathway
Organism: Peptoniphilus grossensis 35 6 1
9 reactions and 8 genes.
Reactions are grouped by the subsystem they have in other AGORA2 strains.

reaction | equation | compartment | EC | gene rule | PMID
DRPAr: 2-Deoxy-D-ribose-5-phosphate acetaldehyde-lyase | 2-deoxy-D-ribose 5-phosphate(2-) ⇌ Acetaldehyde + Glyceraldehyde 3-phosphate | cytoplasm | 4.1.2.4 | BIV18_RS01535 | -
TALA: Transaldolase | Glyceraldehyde 3-phosphate + Sedoheptulose 7-phosphate ⇌ D-Erythrose 4-phosphate + D-Fructose 6-phosphate | cytoplasm | 2.2.1.2 | BIV18_RS01190 | -
FBA3: Sedoheptulose 1,7-bisphosphate D-glyceraldehyde-3-phosphate-lyase | Sedoheptulose 1,7-bisphosphate ⇌ Dihydroxyacetone phosphate + D-Erythrose 4-phosphate | cytoplasm | 4.1.2.13 | BIV18_RS08000 | -
TKT2: Transketolase | D-Erythrose 4-phosphate + D-xylulose 5-phosphate(2-) ⇌ D-Fructose 6-phosphate + Glyceraldehyde 3-phosphate | cytoplasm | 2.2.1.1 | BIV18_RS06835 | -
TKT1: Transketolase | alpha-D-Ribose 5-phosphate + D-xylulose 5-phosphate(2-) ⇌ Glyceraldehyde 3-phosphate + Sedoheptulose 7-phosphate | cytoplasm | 2.2.1.1 | BIV18_RS06835 | -
PFK_3: ATPSedoheptulose 7-phosphate 1-phosphotransferase | ATP + Sedoheptulose 7-phosphate → ADP + H+ + Sedoheptulose 1,7-bisphosphate | cytoplasm | 2.7.1.11 | BIV18_RS03560 | -
PRPPS: Phosphoribosylpyrophosphate Synthetase | ATP + alpha-D-Ribose 5-phosphate ⇌ AMP + H+ + 5-Phospho-alpha-D-ribose 1-diphosphate | cytoplasm | 2.7.6.1 | BIV18_RS03600 | -
RPI: Ribose-5-Phosphate Isomerase | alpha-D-Ribose 5-phosphate ⇌ D-ribulose 5-phosphate(2-) | cytoplasm | 5.3.1.6 | BIV18_RS08600 | -
RPE: Ribulose 5-Phosphate 3-Epimerase | D-ribulose 5-phosphate(2-) ⇌ D-xylulose 5-phosphate(2-) | cytoplasm | 5.1.3.1 | BIV18_RS00370 | -

Genes: BIV18_RS01535, BIV18_RS08000, BIV18_RS03560, BIV18_RS03600, BIV18_RS00370, BIV18_RS08600, BIV18_RS01190, BIV18_RS06835